A KEGG organism pathway
Organism: Paenibacillus lentus (Prokaryotes > Bacteria > Bacilli > Paenibacillus)
The steps and any description are KEGG's general ones. This genome's genes are matched to them by orthology.

Reaction sequence 1 (genes listed for only part of it)
1. GTP => Formamidopyrimidine nucleoside triphosphate. GTP + H2O <=> Formamidopyrimidine nucleoside triphosphate (R00428, EC 3.5.4.16). Catalysed by GTP cyclohydrolase IA: folE (EIM92_00315).
2. Formamidopyrimidine nucleoside triphosphate => 2,5-Diaminopyrimidine nucleoside triphosphate. Formamidopyrimidine nucleoside triphosphate + H2O <=> 2,5-Diaminopyrimidine nucleoside triphosphate + Formate (R05046, EC 3.5.4.16). Catalysed by GTP cyclohydrolase IA: folE.
3. 2,5-Diaminopyrimidine nucleoside triphosphate <=> 2,5-Diamino-6-(5'-triphosphoryl-3',4'-trihydroxy-2'-oxopentyl)-amino-4-oxopyrimidine (R05048, EC 3.5.4.16). Catalysed by GTP cyclohydrolase IA: folE.
4. 2,5-Diamino-6-(5'-triphosphoryl-3',4'-trihydroxy-2'-oxopentyl)-amino-4-oxopyrimidine => 7,8-Dihydroneopterin 3'-triphosphate. 7,8-Dihydroneopterin 3'-triphosphate + H2O <=> 2,5-Diamino-6-(5'-triphosphoryl-3',4'-trihydroxy-2'-oxopentyl)-amino-4-oxopyrimidine (R04639, EC 3.5.4.16). Catalysed by GTP cyclohydrolase IA: folE.
5. 7,8-Dihydroneopterin 3'-triphosphate => Dihydroneopterin phosphate. Reaction R04638. No gene is listed for this step.
6. Dihydroneopterin phosphate => 7,8-Dihydroneopterin. Reaction R04621. No gene is listed for this step.
- Alternative to steps 5-6: 7,8-Dihydroneopterin 3'-triphosphate => 7,8-Dihydroneopterin. 7,8-Dihydroneopterin 3'-triphosphate + 3 H2O <=> 7,8-Dihydroneopterin + 3 Orthophosphate (R04620, EC 3.1.3.1). Catalysed by alkaline phosphatase: EIM92_20865.
7. 7,8-Dihydroneopterin => 6-(Hydroxymethyl)-7,8-dihydropterin. 7,8-Dihydroneopterin <=> Glycolaldehyde + 6-(Hydroxymethyl)-7,8-dihydropterin (R03504, EC 4.1.2.25). Catalysed by 7,8-dihydroneopterin aldolase/epimerase/oxygenase: folB (EIM92_04315).
8. 6-(Hydroxymethyl)-7,8-dihydropterin => 6-Hydroxymethyl-7,8-dihydropterin diphosphate. ATP + 6-(Hydroxymethyl)-7,8-dihydropterin <=> AMP + 6-Hydroxymethyl-7,8-dihydropterin diphosphate (R03503, EC 2.7.6.3). Catalysed by 2-amino-4-hydroxy-6-hydroxymethyldihydropteridine diphosphokinase: folK (EIM92_04310).
9. From the product of step 7: 6-(Hydroxymethyl)-7,8-dihydropterin => Dihydropteroate. 6-(Hydroxymethyl)-7,8-dihydropterin + 4-Aminobenzoate <=> Dihydropteroate + H2O (R03066, EC 2.5.1.15). Catalysed by dihydropteroate synthase: folP (EIM92_04320).
10. From the product of step 8: 6-Hydroxymethyl-7,8-dihydropterin diphosphate => Dihydropteroate. 6-Hydroxymethyl-7,8-dihydropterin diphosphate + 4-Aminobenzoate <=> Diphosphate + Dihydropteroate (R03067, EC 2.5.1.15). Catalysed by dihydropteroate synthase: folP.
11. Dihydropteroate => Dihydrofolate. ATP + Dihydropteroate + L-Glutamate <=> ADP + Orthophosphate + Dihydrofolate (R02237, EC 6.3.2.12, 6.3.2.17). Catalysed by dihydrofolate synthase / folylpolyglutamate synthase: EIM92_10175.
12. Dihydrofolate <=> Tetrahydrofolate. Tetrahydrofolate + NAD+ <=> Dihydrofolate + NADH + H+ (R00936, EC 1.5.1.3). Catalysed by dihydrofolate reductase: EIM92_15605. Alternatively: Tetrahydrofolate + NADP+ <=> Dihydrofolate + NADPH + H+ (R00939, EC 1.5.1.3). Catalysed by dihydrofolate reductase: EIM92_15605.

Reaction sequence 2
1. GTP => Formamidopyrimidine nucleoside triphosphate. Reaction R00428 (folE), as in step 1 of reaction sequence 1.
2. Formamidopyrimidine nucleoside triphosphate => 2,5-Diaminopyrimidine nucleoside triphosphate. Reaction R05046 (folE), as in step 2 of reaction sequence 1.
3. 2,5-Diaminopyrimidine nucleoside triphosphate => 2,5-Diamino-6-(5'-triphosphoryl-3',4'-trihydroxy-2'-oxopentyl)-amino-4-oxopyrimidine. Reaction R05048 (folE), as in step 3 of reaction sequence 1.
4. 2,5-Diamino-6-(5'-triphosphoryl-3',4'-trihydroxy-2'-oxopentyl)-amino-4-oxopyrimidine => 7,8-Dihydroneopterin 3'-triphosphate. Reaction R04639 (folE), as in step 4 of reaction sequence 1.
5. 7,8-Dihydroneopterin 3'-triphosphate => 6-Carboxy-5,6,7,8-tetrahydropterin. 7,8-Dihydroneopterin 3'-triphosphate + H2O <=> 6-Carboxy-5,6,7,8-tetrahydropterin + Acetaldehyde + Triphosphate (R09959, EC 4.1.2.50). Catalysed by 6-pyruvoyltetrahydropterin/6-carboxytetrahydropterin synthase: queD (EIM92_20545).
6. 6-Carboxy-5,6,7,8-tetrahydropterin => 7-Carboxy-7-carbaguanine. 6-Carboxy-5,6,7,8-tetrahydropterin <=> 7-Carboxy-7-carbaguanine + Ammonia (R10002, EC 4.3.99.3). Catalysed by 7-carboxy-7-deazaguanine synthase: queE (EIM92_20550).
7. 7-Carboxy-7-carbaguanine => 7-Cyano-7-carbaguanine. 2 ATP + Ammonia + 7-Carboxy-7-carbaguanine <=> 2 AMP + 2 Diphosphate + 7-Cyano-7-carbaguanine (R09978, EC 6.3.4.20). Catalysed by 7-cyano-7-deazaguanine synthase: queC (EIM92_20540).
8. 7-Cyano-7-carbaguanine => 7-Aminomethyl-7-carbaguanine. 7-Aminomethyl-7-carbaguanine + 2 NADP+ <=> 7-Cyano-7-carbaguanine + 2 NADPH + 2 H+ (R07605, EC 1.7.1.13). Catalysed by 7-cyano-7-deazaguanine reductase: queF (EIM92_20555).

Reaction sequence 3
1. GTP => (8S)-3',8-Cyclo-7,8-dihydroguanosine 5'-triphosphate. GTP + S-Adenosyl-L-methionine + Reduced acceptor <=> (8S)-3',8-Cyclo-7,8-dihydroguanosine 5'-triphosphate + 5'-Deoxyadenosine + L-Methionine + Acceptor (R09394, EC 4.1.99.22). Catalysed by GTP 3',8-cyclase: moaA (EIM92_09455).
2. (8S)-3',8-Cyclo-7,8-dihydroguanosine 5'-triphosphate => Precursor Z. (8S)-3',8-Cyclo-7,8-dihydroguanosine 5'-triphosphate + H2O <=> Precursor Z + Diphosphate (R11372, EC 4.6.1.17). Catalysed by cyclic pyranopterin monophosphate synthase: moaC (EIM92_09640).
3. Precursor Z => Molybdopterin. Precursor Z + 2 Thiocarboxy-[sulfur-carrier protein] <=> Molybdopterin + 2 Sulfur-carrier protein (R09395, EC 2.8.1.12). Catalysed by molybdopterin synthase catalytic subunit: EIM92_09445.
4. Molybdopterin => Adenylated molybdopterin. ATP + Molybdopterin <=> Diphosphate + Adenylated molybdopterin (R09726, EC 2.7.7.75). Catalysed by molybdopterin adenylyltransferase: EIM92_17365; molybdopterin adenylyltransferase: EIM92_09645.
5. Adenylated molybdopterin => Molybdoenzyme molybdenum cofactor. Adenylated molybdopterin + Molybdate <=> Molybdoenzyme molybdenum cofactor + AMP + H2O (R09735, EC 2.10.1.1). Catalysed by molybdopterin molybdotransferase: EIM92_15715.

Further reactions
- GTP => 2,5-Diamino-6-(5-phospho-D-ribosylamino)pyrimidin-4(3H)-one. GTP + 4 H2O <=> Formate + 2,5-Diamino-6-(5-phospho-D-ribosylamino)pyrimidin-4(3H)-one + 2 Orthophosphate (R00425, EC 3.5.4.25). Catalysed by GTP cyclohydrolase II: EIM92_02020; 3,4-dihydroxy 2-butanone 4-phosphate synthase / GTP cyclohydrolase II: EIM92_13980.
- 7,8-Dihydroneopterin 3'-triphosphate => 6-Pyruvoyltetrahydropterin. 7,8-Dihydroneopterin 3'-triphosphate <=> 6-Pyruvoyltetrahydropterin + Triphosphate (R04286, EC 4.2.3.12). Catalysed by 6-pyruvoyltetrahydropterin/6-carboxytetrahydropterin synthase: queD.
- 7,8-Dihydroneopterin => 7,8-Dihydroxanthopterin. 7,8-Dihydroneopterin + Oxygen <=> 7,8-Dihydroxanthopterin + Formate + Glycolaldehyde (R11037, EC 1.13.11.81). Catalysed by 7,8-dihydroneopterin aldolase/epimerase/oxygenase: folB.
- 7,8-Dihydroneopterin <=> 7,8-Dihydromonapterin (R11073, EC 5.1.99.8). Catalysed by 7,8-dihydroneopterin aldolase/epimerase/oxygenase: folB.
- Dihydrofolate <=> Folate. Dihydrofolate + NAD+ <=> Folate + NADH + H+ (R02235, EC 1.5.1.3). Catalysed by dihydrofolate reductase: EIM92_15605.
- Folate => Tetrahydrofolate. Tetrahydrofolate + 2 NAD+ <=> Folate + 2 NADH + 2 H+ (R00937, EC 1.5.1.3). Catalysed by dihydrofolate reductase: EIM92_15605.
- Tetrahydrofolate <=> THF-L-glutamate. ATP + Tetrahydrofolate + L-Glutamate <=> ADP + Orthophosphate + THF-L-glutamate (R00942, EC 6.3.2.17). Catalysed by dihydrofolate synthase / folylpolyglutamate synthase: EIM92_10175.
- Folate => Tetrahydrofolate. Tetrahydrofolate + 2 NADP+ <=> Folate + 2 NADPH + 2 H+ (R00940, EC 1.5.1.3). Catalysed by dihydrofolate reductase: EIM92_15605.
- Dihydrofolate <=> Folate. Dihydrofolate + NADP+ <=> Folate + NADPH + H+ (R02236, EC 1.5.1.3). Catalysed by dihydrofolate reductase: EIM92_15605.
- 4a-Hydroxytetrahydrobiopterin => Dihydrobiopterin. 4a-Hydroxytetrahydrobiopterin <=> Dihydrobiopterin + H2O (R04734, EC 4.2.1.96). Catalysed by 4a-hydroxytetrahydrobiopterin dehydratase: EIM92_04180.
- 7,8-Dihydrobiopterin => Tetrahydrobiopterin. Tetrahydrobiopterin + NADP+ <=> 7,8-Dihydrobiopterin + NADPH + H+ (R11765, EC 1.5.1.3). Catalysed by dihydrofolate reductase: EIM92_15605.
- Molybdoenzyme molybdenum cofactor => Guanylyl molybdenum cofactor. Molybdoenzyme molybdenum cofactor + GTP <=> Guanylyl molybdenum cofactor + Diphosphate (R11581, EC 2.7.7.77). Catalysed by molybdenum cofactor guanylyltransferase: EIM92_06190.
- 4-Amino-4-deoxychorismate => 4-Aminobenzoate. 4-Amino-4-deoxychorismate <=> 4-Aminobenzoate + Pyruvate (R05553, EC 4.1.3.38). Catalysed by 4-amino-4-deoxychorismate lyase: EIM92_04325.
- Chorismate => 4-Amino-4-deoxychorismate. Chorismate + 2 L-Glutamine + H2O <=> 4-Amino-4-deoxychorismate + 2 L-Glutamate + Ammonia (R12939, EC 2.6.1.123). Catalysed by 4-amino-4-deoxychorismate synthase (2-amino-4-deoxychorismate-forming) component II: pabA (EIM92_04330); 4-amino-4-deoxychorismate synthase (2-amino-4-deoxychorismate-forming) component I: EIM92_04335.
- THF-polyglutamate <=> THF-polyglutamate. ATP + THF-polyglutamate(n) + L-Glutamate <=> ADP + Orthophosphate + THF-polyglutamate(n+1) (R04241, EC 6.3.2.17). Catalysed by dihydrofolate synthase / folylpolyglutamate synthase: EIM92_10175.

This pathway is Folate biosynthesis - Paenibacillus lentus.
KEGG pathway plen00790
Class: Metabolism > Metabolism of cofactors and vitamins

Modules complete in this genome
- Tetrahydrofolate biosynthesis, GTP => THF (M00126)
- Molybdenum cofactor biosynthesis, GTP => molybdenum cofactor (M00880)
- PreQ1 biosynthesis, GTP => 7-Aminomethyl-7-deazaguanine (M00988)
